Ribosome 30S subunit in Sneathiella aquimaris 216LB-ZA1-12

Genome GCF_026409565.1 (Alphaproteobacteria); 19 of 21 orthologous groups present.

- RpsA, Ribosomal protein S1 (COG0539): OIR97_RS00410 (WP_169543785.1, 569 aa)
- RpsC, Ribosomal protein S3 (COG0092): OIR97_RS13210 (WP_169546174.1, 235 aa)
- RpsD, Ribosomal protein S4 or related protein (COG0522): OIR97_RS09750 (WP_169545450.1, 205 aa)
- RpsE, Ribosomal protein S5 (COG0098): OIR97_RS13155 (WP_219821768.1, 182 aa)
- RpsF, Ribosomal protein S6 (COG0360): OIR97_RS07475 (WP_169544945.1, 143 aa)
- RpsG, Ribosomal protein S7 (COG0049): OIR97_RS13260 (WP_169546493.1, 156 aa)
- RpsH, Ribosomal protein S8 (COG0096): OIR97_RS13170 (WP_169546167.1, 132 aa)
- RpsI, Ribosomal protein S9 (COG0103): OIR97_RS07165 (WP_267177823.1, 131 aa)
- RpsJ, Ribosomal protein S10 (COG0051): OIR97_RS13245 (WP_169546181.1, 104 aa)
- RpsK, Ribosomal protein S11 (COG0100): OIR97_RS13125 (WP_169546158.1, 129 aa)
- RpsL, Ribosomal protein S12 (COG0048): OIR97_RS13265 (WP_169546494.1, 123 aa)
- RpsM, Ribosomal protein S13 (COG0099): OIR97_RS13130 (WP_169546159.1, 122 aa)
- RpsN, Ribosomal protein S14 (COG0199): OIR97_RS13175 (WP_169546168.1, 101 aa)
- RpsO, Ribosomal protein S15P/S13E (COG0184): OIR97_RS17925 (WP_169543569.1, 89 aa)
- RpsQ, Ribosomal protein S17 (COG0186): OIR97_RS13195 (WP_169546171.1, 78 aa)
- RpsR, Ribosomal protein S18 (COG0238): OIR97_RS07470 (WP_169544944.1, 77 aa)
- RpsS, Ribosomal protein S19 (COG0185): OIR97_RS13220 (WP_169546176.1, 92 aa)
- RpsT, Ribosomal protein S20 (COG0268): OIR97_RS18680 (WP_169543708.1, 88 aa)
- RpsU, Ribosomal protein S21 (COG0828): OIR97_RS13025 (WP_037493599.1, 66 aa)
Not found in this genome: RpsB (COG0052), RpsP (COG0228)
